# Sulfur metabolism - Mya arenaria (softshell)
KEGG pathway maea00920
Organism: Mya arenaria (softshell) (Eukaryotes > Animals > other Protostomes > Mollusks)
Projected from a reference pathway through KEGG orthologs, so not all of it need apply to this organism.
Only part of this genome's gene assignments is listed here.
Class: Metabolism > Energy metabolism

Sulfur is an essential element for life and the metabolism of organic sulfur compounds plays an important role in the global sulfur cycle. Sulfur occurs in various oxidation states ranging from +6 in sulfate to -2 in sulfide (H2S). Sulfate reduction can occur in both an energy consuming assimilatory pathway and an energy producing dissimilatory pathway. The assimilatory pathway, which is found in a wide range of organisms, produces reduced sulfur compounds for the biosynthesis of S-containing amino acids and does not lead to direct excretion of sulfide. In the dissimilatory pathway, which is restricted to obligatory anaerobic bacterial and archaeal lineages, sulfate (or sulfur) is the terminal electron acceptor of the respiratory chain producing large quantities of inorganic sulfide. Both pathways start from the activation of sulfate by reaction with ATP to form adenylyl sulfate (APS). In the assimilatory pathway APS is converted to 3'-phosphoadenylyl sulfate (PAPS) and then reduced to sulfite, and sulfite is further reduced to sulfide by the assimilatory sulfite reductase. In the dissimilatory pathway APS is directly reduced to sulfite, and sulfite is further reduced to sulfide by the dissimilatory sulfite reductase. The capacity for oxidation of sulfur is quite widespread among bacteria and archaea, comprising phototrophs and chemolithoautotrophs. The SOX (sulfur-oxidation) system is a well-known sulfur oxidation pathway and is found in both photosynthetic and non-photosynthetic sulfur-oxidizing bacteria. Green sulfur bacteria and purple sulfur bacteria carry out anoxygenic photosynthesis with reduced sulfur compounds such as sulfide and elemental sulfur, as well as thiosulfate (in some species with the SOX system), as the electron donor for photoautotrophic growth. In some chemolithoautotrophic sulfur oxidizers (such as Thiobacillus denitrificans), it has been suggested that dissimilatory sulfur reduction enzymes operate in the reverse direction, forming a sulfur oxidation pathway from sulfite to APS and then to sulfate.

Reactions
- Sulfate <=> Adenylyl sulfate. ATP + Sulfate <=> Diphosphate + Adenylyl sulfate (R00529, EC 2.7.7.4). Catalysed by 3'-phosphoadenosine 5'-phosphosulfate synthase: 128220081.
- Adenylyl sulfate => 3'-Phosphoadenylyl sulfate. ATP + Adenylyl sulfate <=> ADP + 3'-Phosphoadenylyl sulfate (R00509, EC 2.7.1.25). Catalysed by 3'-phosphoadenosine 5'-phosphosulfate synthase: 128220081.
- Sulfite <=> Hydrogen sulfide. Hydrogen sulfide + 3 NADP+ + 3 H2O <=> Sulfite + 3 NADPH + 3 H+ (R00858, EC 1.8.1.2). Catalysed by sulfite reductase (NADPH) flavoprotein alpha-component: 128231742.
- O-Acetyl-L-serine + Hydrogen sulfide => L-Cysteine. O-Acetyl-L-serine + Hydrogen sulfide <=> L-Cysteine + Acetate (R00897, EC 2.5.1.47). Catalysed by cysteine synthase: 128209773.
- 3'-Phosphoadenylyl sulfate => Adenylyl sulfate. 3'-Phosphoadenylyl sulfate + H2O <=> Adenylyl sulfate + Orthophosphate (R00508, EC 3.1.3.7). Catalysed by 3'(2'), 5'-bisphosphate nucleotidase: 128209313; Golgi-resident PAP phosphatase: 128214889.
- Sulfite => Sulfate. Sulfite + Oxygen + H2O <=> Sulfate + Hydrogen peroxide (R00533, EC 1.8.3.1). Catalysed by sulfite oxidase: 128235021.
- S-Sulfanylglutathione => Sulfite. S-Sulfanylglutathione + Oxygen + H2O <=> Glutathione + Sulfite (R08678, EC 1.13.11.18). Catalysed by sulfur dioxygenase: 128235022.
- Methanethiol => Hydrogen sulfide. Methanethiol + Oxygen + H2O <=> Hydrogen sulfide + Formaldehyde + Hydrogen peroxide (R01851, EC 1.8.3.4). Catalysed by methanethiol oxidase: 128219698.
- Thiosulfate => Sulfite. Thiosulfate + Cyanide ion <=> Sulfite + Thiocyanate (R01931, EC 2.8.1.1). Catalysed by thiosulfate/3-mercaptopyruvate sulfurtransferase: 128231750.
